Alanine, aspartate and glutamate metabolism in Tyzzerella nexilis (metagenomic species pangenome msp_0246)
Subsystem of Gut microbiome atlas model msp_0246, a genome-scale metabolic model of Tyzzerella nexilis (metagenomic species pangenome msp_0246). It holds 18 reactions.
The model file names no subsystems; reactions are grouped by the subsystem or pathway that their identifiers have in BiGG, VMH, KEGG or MetaCyc, so a group may be only a fragment of its pathway.

- H2O + 2-Oxoglutaramate → NH3 + 2-Oxoglutarate in the cytosol. 2-Oxoglutaramate amidohydrolase (EC 3.5.1.3), no gene assigned.
- NADPH + 2-Oxoglutarate + L-Glutamine + H+ → NADP + 2 L-Glutamate in the cytosol. L-Glutamate:NADP+ oxidoreductase (transaminating) (EC 1.4.1.13), no gene assigned.
- ATP + NH3 + L-Glutamate → ADP + Phosphate + L-Glutamine + H+ in the cytosol. L-Glutamate:ammonia ligase (ADP-forming) (EC 6.3.1.2), no gene assigned.
- H2O + L-Glutamine → NH3 + L-Glutamate in the cytosol. L-Glutamine amidohydrolase (EC 3.5.1.2, 3.5.1.38, 6.3.5.5), no gene assigned.
- L-Glutamate + H+ → CO2 + GABA in the cytosol. L-Glutamate 1-carboxy-lyase (EC 4.1.1.15, 4.1.1.19), no gene assigned.
- 2-Oxoglutarate + L-Aspartate ⇌ L-Glutamate + Oxaloacetate in the cytosol. L-Aspartate:2-oxoglutarate aminotransferase (EC 2.6.1.1), no gene assigned.
- H2O + ATP + L-Aspartate + L-Glutamine → PPi + AMP + L-Glutamate + L-Asparagine in the cytosol. L-aspartate:L-glutamine amido-ligase (AMP-forming) (EC 6.3.5.4), no gene assigned.
- H2O + L-Asparagine → NH3 + L-Aspartate in the cytosol. L-Asparagine amidohydrolase (EC 3.5.1.1, 3.5.1.38), no gene assigned.
- H2O + O2 + L-Aspartate → NH3 + H2O2 + Oxaloacetate in the cytosol. L-Aspartic acid:oxygen oxidoreductase (deaminating) (EC 1.4.3.2, 1.4.3.16), no gene assigned.
- ATP + NH3 + L-Aspartate → PPi + AMP + L-Asparagine in the cytosol. L-Aspartate:ammonia ligase (AMP-forming) (EC 6.3.1.1), no gene assigned.
- L-Aspartate → NH3 + Fumarate in the cytosol. L-Aspartate ammonia-lyase (EC 3.5.1.38, 4.3.1.1), no gene assigned.
- L-Aspartate ⇌ D-Aspartate in the cytosol. L-Aspartate racemase (EC 5.1.1.13), no gene assigned.
- ATP + L-Aspartate + Citrulline ⇌ PPi + AMP + L-Argininosuccinate in the cytosol. L-Citrulline:L-aspartate ligase (AMP-forming) (EC 6.3.4.5), no gene assigned.
- L-Argininosuccinate → L-Arginine + Fumarate in the cytosol. N-(L-Argininosuccinate) arginie-lyase (EC 4.3.2.1), no gene assigned.
- L-Glutamine + D-fructose-6-phosphate → L-Glutamate + D-Glucosamine phosphate in the cytosol. L-Glutamine:D-fructose-6-phosphate aminotransferase (hexose (EC 2.6.1.16), no gene assigned.
- NADPH + NH3 + 2-Oxoglutarate + H+ → H2O + NADP + L-Glutamate in the cytosol. L-Glutamate:NADP+ oxidoreductase (deaminating) (EC 1.4.1.3, 1.4.1.4), no gene assigned.
- H2O + 2-Oxosuccinamate → NH3 + Oxaloacetate in the cytosol. 2-Oxosuccinamate amidohydrolase (EC 3.5.1.3), no gene assigned.
- NADH + NH3 + Pyruvate + H+ → H2O + NAD + L-Alanine in the cytosol. L-Alanine:NAD+ oxidoreductase (deaminating) (EC 1.4.1.1), no gene assigned.